Molybdopterin biosynthesis in Sinobaca qinghaiensis

Class: Cofactor biosynthesis. Proteins placed by automatic annotation (unreviewed entries).

Member: molybdopterin molybdotransferase (EC 2.10.1.1). Genes: ATL39_1697 (A0A419V4I7)
  adenylyl-molybdopterin + molybdate = Mo-molybdopterin + AMP + H(+) [RHEA:35047]
Member: GTP 3',8-cyclase (EC 4.1.99.22). Genes: moaA (ATL39_1699, A0A419V4U8)
  GTP + AH2 + S-adenosyl-L-methionine = (8S)-3',8-cyclo-7,8-dihydroguanosine 5'-triphosphate + 5'-deoxyadenosine + L-methionine + A + H(+) [RHEA:49576]
Member: cyclic pyranopterin monophosphate synthase (EC 4.6.1.17). Genes: moaC (ATL39_1702, A0A419V4F9)
  (8S)-3',8-cyclo-7,8-dihydroguanosine 5'-triphosphate = cyclic pyranopterin phosphate + diphosphate [RHEA:49580]
Other members. Genes: ATL39_1700 (A0A419V4G9), ATL39_1694 (A0A419V4N1)
